One subsystem of AGORA2 Micrococcus luteus NDB3Y10, a genome-scale metabolic model of Micrococcus luteus NDB3Y10, version 2.01: 4 reactions and 3 genes.
Reactions are grouped by the subsystem they have in other AGORA2 strains.

- 1D-myo-inositol 1-phosphate(2-) <=> D-Glucose 6-phosphate in the cytoplasm. Myo-inositol-1-phosphate isomerase (EC 5.5.1.4), encoded by Micrococcus_luteus_NDB3Y10__.RAST.CDS.1540.
- H2O + 1D-myo-inositol 1-phosphate(2-) => myo-inositol + phosphate in the cytoplasm. Myo-Inositol 1-Phosphatase (EC 3.1.3.25), encoded by Micrococcus_luteus_NDB3Y10__.RAST.CDS.479 or Micrococcus_luteus_NDB3Y10__.RAST.CDS.534.
- H2O + 1D-myo-inositol 3-phosphate(2-) => myo-inositol + phosphate in the cytoplasm. Myo-Inositol 3-Phosphatase (EC 3.1.3.25), encoded by Micrococcus_luteus_NDB3Y10__.RAST.CDS.534 or Micrococcus_luteus_NDB3Y10__.RAST.CDS.479.
- H2O + 1D-myo-inositol 4-phosphate(2-) => myo-inositol + phosphate in the cytoplasm. Myo-Inositol 4-Phosphatase (EC 3.1.3.25), encoded by Micrococcus_luteus_NDB3Y10__.RAST.CDS.534 or Micrococcus_luteus_NDB3Y10__.RAST.CDS.479.

Subsystem: Inositol phosphate metabolism